Glycolysis / Gluconeogenesis in Sphaerotilus natans subsp natans DSM 6575
Subsystem of EMBL GEMs Sphaerotilus natans subsp natans DSM 6575, a genome-scale metabolic model of Sphaerotilus natans subsp natans DSM 6575. It holds 23 reactions and 30 genes.
The model file names no subsystems; reactions are grouped by the subsystem or pathway that their identifiers have in BiGG, VMH, KEGG or MetaCyc, so a group may be only a fragment of its pathway.

- D-Glycerate 2-phosphate ⇌ H2O + Phosphoenolpyruvate in the cytosol. Enolase (EC 4.2.1.11), encoded by WP_037485395.1.
- ADP + H+ + Phosphoenolpyruvate → ATP + Pyruvate in the cytosol. Pyruvate kinase (EC 2.7.1.40), encoded by WP_037481752.1 or WP_037481833.1 or WP_037484362.1 or WP_051632329.1.
- CoA + NAD+ + Pyruvate → Acetyl-CoA + CO2 + NADH in the cytosol. Pyruvate dehydrogenase (EC 2.3.1.12), encoded by (WP_037478406.1 and WP_037478409.1 and WP_037478412.1) or (WP_037478409.1 and WP_037478412.1 and WP_037481349.1).
- ATP + H2O + Pyruvate → AMP + 2 H+ + Phosphoenolpyruvate + Phosphate in the cytosol. Phosphoenolpyruvate synthase (EC 2.7.9.2), encoded by WP_037477732.1.
- Beta D glucose 6 phosphate ⇌ D-Fructose 6-phosphate in the cytosol. Glucose 6 phosphate isomerase (EC 5.3.1.9), encoded by WP_037481051.1.
- D-Fructose 6-phosphate ⇌ Dihydroxyacetone + Glyceraldehyde 3-phosphate in the cytosol. Fructose 6-phosphate aldolase (EC 4.1.2), encoded by WP_051632072.1.
- D-Fructose 1,6-bisphosphate ⇌ Dihydroxyacetone phosphate + Glyceraldehyde 3-phosphate in the cytosol. Fructose-bisphosphate aldolase (EC 4.1.2.13), encoded by WP_037481836.1.
- Dihydroxyacetone phosphate ⇌ Glyceraldehyde 3-phosphate in the cytosol. Triose-phosphate isomerase (EC 5.3.1.1), encoded by WP_037482745.1.
- Glyceraldehyde 3-phosphate + NAD+ + Phosphate ⇌ 3-Phospho-D-glyceroyl phosphate + H+ + NADH in the cytosol. Glyceraldehyde-3-phosphate dehydrogenase (EC 1.2.1.59), encoded by WP_037476934.1.
- 3-Phospho-D-glycerate + ATP ⇌ 3-Phospho-D-glyceroyl phosphate + ADP in the cytosol. Phosphoglycerate kinase (EC 2.7.2.3), encoded by WP_037481823.1.
- ATP + D-Fructose 6-phosphate → ADP + D-Fructose 1,6-bisphosphate + H+ in the cytosol. Phosphofructokinase (EC 2.7.1.11), encoded by WP_037480949.1.
- D-Fructose 1,6-bisphosphate + H2O → D-Fructose 6-phosphate + Phosphate in the cytosol. Fructose-bisphosphatase (EC 3.1.3.11), encoded by WP_037483818.1.
- D-Glucose 6-phosphate ⇌ D-Fructose 6-phosphate in the cytosol. Glucose-6-phosphate isomerase (EC 5.3.1.9), encoded by WP_037481051.1.
- NAD+ + Dihydrolipolprotein → H+ + NADH + Lipoylprotein in the cytosol. Glycine-cleavage complex (EC 1.8.1.4), no gene assigned.
- ATP + D-Glucose → ADP + D-Glucose 6-phosphate + H+ in the cytosol. Hexokinase (D-glucose:ATP) (EC 2.7.1.2), encoded by WP_037483509.1 or WP_037484500.1.
- GTP + Oxaloacetate → CO2 + GDP + Phosphoenolpyruvate in the cytosol. PEPCK re (EC 4.1.1.32), encoded by WP_037486299.1.
- D-Glycerate 2-phosphate ⇌ 3-Phospho-D-glycerate in the cytosol. Phosphoglycerate mutase (EC 5.4.2.12), encoded by WP_037482011.1 or WP_037485024.1.
- Glycogen → Branching glycogen in the cytosol. 1,4-alpha-glucan branching enzyme (glycogen -> bglycogen) (EC 2.4.1.18), encoded by WP_081837932.1.
- Branching glycogen + Phosphate → D-Glucose 1-phosphate in the cytosol. Glycogen phosphorylase (EC 2.4.1.1), encoded by WP_037478094.1.
- ATP + D-Glucose 1-phosphate + H+ → ADPglucose + Diphosphate in the cytosol. Glucose-1-phosphate adenylyltransferase (EC 2.7.7.27), encoded by WP_037478090.1 or WP_037479227.1.
- ADPglucose → ADP + Glycogen + H+ in the cytosol. Glycogen synthase (ADPGlc) (EC 2.4.1.21), encoded by WP_037478092.1 or WP_081838266.1.
- Glycogen + Phosphate → D-Glucose 1-phosphate in the cytosol. Glycogen phosphorylase, encoded by WP_037478094.1.
- Branching glycogen → Glycogen in the cytosol. Glycogen debranching enzyme (bglycogen -> glycogen) (EC 2.4.1.18), encoded by WP_037478082.1.

Genes: WP_037485395.1, WP_051632072.1, WP_037481836.1, WP_037483818.1, WP_037481051.1, WP_037476934.1, WP_081837932.1, WP_037478094.1, WP_037478092.1, WP_081838266.1, WP_037478082.1, WP_037478090.1, WP_037479227.1, WP_037483509.1, WP_037484500.1, WP_037478406.1, WP_037478409.1, WP_037478412.1, WP_037481349.1, WP_037486299.1, WP_037480949.1, WP_037481823.1, WP_037482011.1, WP_037485024.1, WP_037477732.1, WP_037481752.1, WP_037481833.1, WP_037484362.1, WP_051632329.1, WP_037482745.1